Regulon: LOC104230470 targets
Species: Nicotiana sylvestris
Database: PlantRegMap

Genes with the motif in their promoter (794):
LOC104210017, LOC104210085, LOC104210204, LOC104210225, LOC104210281, LOC104210405, LOC104210463, LOC104210485, LOC104210508, LOC104210513, LOC104210528, LOC104210566, LOC104210570, LOC104210601, LOC104210630, LOC104210636, LOC104210663, LOC104210664, LOC104210703, LOC104210820, LOC104210880, LOC104210926, LOC104210950, LOC104210992, LOC104211014,
LOC104211076, LOC104211126, LOC104211127, LOC104211255, LOC104211260, LOC104211316, LOC104211326, LOC104211371, LOC104211392, LOC104211462, LOC104211523, LOC104211563, LOC104211615, LOC104211670, LOC104211716, LOC104211719, LOC104211728, LOC104211751, LOC104211765, LOC104211781, LOC104211869, LOC104211907, LOC104211908, LOC104211922, LOC104211981,
LOC104212069, LOC104212188, LOC104212201, LOC104212252, LOC104212293, LOC104212301, LOC104212313, LOC104212370, LOC104212378, LOC104212476, LOC104212481, LOC104212498, LOC104212535, LOC104212548, LOC104212550, LOC104212571, LOC104212618, LOC104212710, LOC104212719, LOC104212783, LOC104212911, LOC104212915, LOC104212975, LOC104213050, LOC104213078,
LOC104213140, LOC104213205, LOC104213206, LOC104213214, LOC104213238, LOC104213240, LOC104213272, LOC104213416, LOC104213432, LOC104213441, LOC104213483, LOC104213514, LOC104213560, LOC104213580, LOC104213601, LOC104213605, LOC104213629, LOC104213641, LOC104213682, LOC104213885, LOC104213949, LOC104214004, LOC104214007, LOC104214064, LOC104214106,
LOC104214119, LOC104214148, LOC104214183, LOC104214228, LOC104214301, LOC104214302, LOC104214312, LOC104214404, LOC104214412, LOC104214549, LOC104214571, LOC104214641, LOC104214771, LOC104214852, LOC104214919, LOC104215075, LOC104215123, LOC104215214, LOC104215306, LOC104215362, LOC104215454, LOC104215459, LOC104215542, LOC104215592, LOC104215614,
LOC104215635, LOC104215639, LOC104215663, LOC104215991, LOC104216111, LOC104216189, LOC104216213, LOC104216240, LOC104216253, LOC104216382, LOC104216391, LOC104216413, LOC104216563, LOC104216674, LOC104216683, LOC104216743, LOC104216748, LOC104216863, LOC104216868, LOC104216925, LOC104216998, LOC104217060, LOC104217121, LOC104217122, LOC104217237,
LOC104217246, LOC104217357, LOC104217414, LOC104217492, LOC104217891, LOC104217925, LOC104218101, LOC104218108, LOC104218168, LOC104218247, LOC104218264, LOC104218313, LOC104218350, LOC104218371, LOC104218376, LOC104218380, LOC104218450, LOC104218515, LOC104218601, LOC104218737, LOC104218789, LOC104218826, LOC104218844, LOC104218910, LOC104219022,
LOC104219070, LOC104219101, LOC104219205, LOC104219206, LOC104219229, LOC104219244, LOC104219296, LOC104219301, LOC104219323, LOC104219330, LOC104219368, LOC104219381, LOC104219420, LOC104219437, LOC104219440, LOC104219552, LOC104219678, LOC104219714, LOC104219715, LOC104219733, LOC104219793, LOC104219817, LOC104219820, LOC104219928, LOC104220006,
LOC104220102, LOC104220209, LOC104220224, LOC104220227, LOC104220291, LOC104220367, LOC104220375, LOC104220391, LOC104220392, LOC104220432, LOC104220539, LOC104220562, LOC104220581, LOC104220681, LOC104220712, LOC104220764, LOC104220779, LOC104220816, LOC104220919, LOC104220947, LOC104220986, LOC104221010, LOC104221031, LOC104221044, LOC104221120,
LOC104221131, LOC104221253, LOC104221316, LOC104221320, LOC104221352, LOC104221358, LOC104221367, LOC104221426, LOC104221471, LOC104221480, LOC104221487, LOC104221530, LOC104221565, LOC104221587, LOC104221600, LOC104221736, LOC104221803, LOC104221941, LOC104221953, LOC104222082, LOC104222093, LOC104222146, LOC104222482, LOC104222772, LOC104222848,
LOC104222991, LOC104223004, LOC104223010, LOC104223059, LOC104223067, LOC104223140, LOC104223178, LOC104223252, LOC104223260, LOC104223366, LOC104223440, LOC104223451, LOC104223531, LOC104223595, LOC104223704, LOC104223819, LOC104223883, LOC104223903, LOC104223921, LOC104224030, LOC104224056, LOC104224129, LOC104224142, LOC104224146, LOC104224216,
LOC104224340, LOC104224342, LOC104224446, LOC104224533, LOC104224712, LOC104224879, LOC104224944, LOC104225099, LOC104225133, LOC104225252, LOC104225281, LOC104225316, LOC104225358, LOC104225376, LOC104225391, LOC104225516, LOC104225585, LOC104225621, LOC104225659, LOC104225662, LOC104226045, LOC104226203, LOC104226209, LOC104226221, LOC104226234,
LOC104226289, LOC104226358, LOC104226610, LOC104226629, LOC104226634, LOC104226671, LOC104226678, LOC104226701, LOC104226731, LOC104226782, LOC104226818, LOC104226922, LOC104226957, LOC104226959, LOC104227204, LOC104227220, LOC104227236, LOC104227251, LOC104227300, LOC104227382, LOC104227447, LOC104227495, LOC104227519, LOC104227528, LOC104227607,
LOC104227618, LOC104227725, LOC104227733, LOC104227756, LOC104227795, LOC104227798, LOC104227828, LOC104227840, LOC104227878, LOC104228013, LOC104228049, LOC104228161, LOC104228174, LOC104228189, LOC104228228, LOC104228263, LOC104228296, LOC104228306, LOC104228329, LOC104228468, LOC104228470, LOC104228500, LOC104228521, LOC104228525, LOC104228584,
LOC104228611, LOC104228691, LOC104228803, LOC104228823, LOC104228955, LOC104228956, LOC104228999, LOC104229115, LOC104229122, LOC104229203, LOC104229232, LOC104229237, LOC104229289, LOC104229390, LOC104229466, LOC104229525, LOC104229697, LOC104229710, LOC104229813, LOC104229815, LOC104229822, LOC104229890, LOC104229903, LOC104229917, LOC104229946,
LOC104230026, LOC104230035, LOC104230041, LOC104230050, LOC104230057, LOC104230069, LOC104230139, LOC104230177, LOC104230198, LOC104230230, LOC104230240, LOC104230311, LOC104230330, LOC104230412, LOC104230432, LOC104230462, LOC104230469, LOC104230749, LOC104230784, LOC104230820, LOC104230877, LOC104230896, LOC104230897, LOC104230946, LOC104230996,
LOC104231004, LOC104231119, LOC104231140, LOC104231284, LOC104231286, LOC104231341, LOC104231382, LOC104231407, LOC104231439, LOC104231481, LOC104231528, LOC104231559, LOC104231601, LOC104231654, LOC104231686, LOC104231695, LOC104231755, LOC104231805, LOC104231896, LOC104231935, LOC104231995, LOC104232021, LOC104232095, LOC104232102, LOC104232158,
LOC104232221, LOC104232229, LOC104232262, LOC104232442, LOC104232445, LOC104232476, LOC104232537, LOC104232627, LOC104232714, LOC104232869, LOC104232897, LOC104232927, LOC104232932, LOC104232978, LOC104232992, LOC104233068, LOC104233070, LOC104233080, LOC104233083, LOC104233106, LOC104233299, LOC104233415, LOC104233469, LOC104233503, LOC104233541,
LOC104233602, LOC104233629, LOC104233647, LOC104233653, LOC104233659, LOC104233731, LOC104233742, LOC104233798, LOC104233809, LOC104233843, LOC104233865, LOC104233875, LOC104233916, LOC104234074, LOC104234196, LOC104234246, LOC104234251, LOC104234395, LOC104234462, LOC104234596, LOC104234621, LOC104234689, LOC104234759, LOC104234774, LOC104234823,
LOC104234891, LOC104234916, LOC104234922, LOC104234954, LOC104235033, LOC104235079, LOC104235114, LOC104235118, LOC104235207, LOC104235353, LOC104235408, LOC104235454, LOC104235495, LOC104235512, LOC104235559, LOC104235560, LOC104235614, LOC104235659, LOC104235662, LOC104235683, LOC104235738, LOC104235792, LOC104235813, LOC104235814, LOC104235815,
LOC104235935, LOC104236026, LOC104236135, LOC104236160, LOC104236242, LOC104236331, LOC104236393, LOC104236397, LOC104236632, LOC104236700, LOC104236767, LOC104236886, LOC104236993, LOC104236995, LOC104237113, LOC104237155, LOC104237215, LOC104237273, LOC104237447, LOC104237450, LOC104237577, LOC104237733, LOC104237734, LOC104237747, LOC104237754,
LOC104237758, LOC104237821, LOC104237831, LOC104237854, LOC104237931, LOC104237978, LOC104238178, LOC104238195, LOC104238280, LOC104238298, LOC104238375, LOC104238385, LOC104238418, LOC104238639, LOC104238668, LOC104238713, LOC104238718, LOC104238729, LOC104238761, LOC104238796, LOC104238817, LOC104238901, LOC104238915, LOC104238955, LOC104238989,
LOC104239041, LOC104239140, LOC104239197, LOC104239250, LOC104239254, LOC104239276, LOC104239359, LOC104239491, LOC104239507, LOC104239511, LOC104239644, LOC104239669, LOC104239716, LOC104239772, LOC104239774, LOC104239803, LOC104239824, LOC104239943, LOC104239949, LOC104239993, LOC104240141, LOC104240146, LOC104240201, LOC104240242, LOC104240310,
LOC104240320, LOC104240389, LOC104240474, LOC104240518, LOC104240548, LOC104240682, LOC104240687, LOC104240693, LOC104240715, LOC104240804, LOC104240838, LOC104240896, LOC104240898, LOC104241017, LOC104241146, LOC104241152, LOC104241172, LOC104241266, LOC104241341, LOC104241364, LOC104241443, LOC104241451, LOC104241636, LOC104241695, LOC104241719,
LOC104241870, LOC104241874, LOC104241921, LOC104241965, LOC104242133, LOC104242137, LOC104242147, LOC104242150, LOC104242251, LOC104242269, LOC104242300, LOC104242314, LOC104242317, LOC104242331, LOC104242354, LOC104242371, LOC104242375, LOC104242451, LOC104242516, LOC104242547, LOC104242596, LOC104242697, LOC104242784, LOC104242790, LOC104242931,
LOC104242986, LOC104243028, LOC104243031, LOC104243046, LOC104243060, LOC104243076, LOC104243088, LOC104243126, LOC104243163, LOC104243176, LOC104243185, LOC104243214, LOC104243222, LOC104243238, LOC104243249, LOC104243251, LOC104243295, LOC104243340, LOC104243386, LOC104243421, LOC104243430, LOC104243435, LOC104243585, LOC104243595, LOC104243608,
LOC104243669, LOC104243708, LOC104243709, LOC104243771, LOC104243780, LOC104243922, LOC104243929, LOC104244105, LOC104244106, LOC104244146, LOC104244187, LOC104244253, LOC104244325, LOC104244473, LOC104244528, LOC104244536, LOC104244546, LOC104244551, LOC104244580, LOC104244722, LOC104244792, LOC104244881, LOC104244948, LOC104244970, LOC104245074,
LOC104245177, LOC104245241, LOC104245248, LOC104245387, LOC104245388, LOC104245397, LOC104245412, LOC104245468, LOC104245492, LOC104245506, LOC104245516, LOC104245561, LOC104245588, LOC104245630, LOC104245632, LOC104245674, LOC104245692, LOC104245746, LOC104245823, LOC104245838, LOC104245903, LOC104245928, LOC104245976, LOC104245991, LOC104245995,
LOC104246028, LOC104246061, LOC104246176, LOC104246292, LOC104246321, LOC104246457, LOC104246507, LOC104246508, LOC104246640, LOC104246745, LOC104246805, LOC104246918, LOC104246961, LOC104246987, LOC104247097, LOC104247162, LOC104247318, LOC104247373, LOC104247377, LOC104247479, LOC104247485, LOC104247505, LOC104247606, LOC104247638, LOC104247676,
LOC104247706, LOC104247707, LOC104247723, LOC104247751, LOC104247752, LOC104247774, LOC104247885, LOC104247889, LOC104247891, LOC104247928, LOC104248063, LOC104248122, LOC104248176, LOC104248207, LOC104248213, LOC104248217, LOC104248232, LOC104248245, LOC104248313, LOC104248326, LOC104248327, LOC104248368, LOC104248371, LOC104248405, LOC104248454,
LOC104248470, LOC104248529, LOC104248551, LOC104248600, LOC104248641, LOC104248645, LOC104248685, LOC104248722, LOC104248762, LOC104248778, LOC104248793, LOC104248801, LOC104248807, LOC104248812, LOC104248864, LOC104248906, LOC104248927, LOC104248928, LOC104248942, LOC104249279, LOC104249413, LOC104249530, LOC104249536, LOC104249588, LOC104249712,
LOC104249741, LOC104249882, LOC104249986, LOC104249990, LOC104249995, LOC104250016, LOC104250021, LOC104250080, LOC104250101, rpoA, rrn4.5, rrn5, TRNAH-GUG, TRNAL-CAA, TRNAL-UAA, TRNAP-UGG, TRNAR-CCU, TRNAR-UCU, TRNAV-UAC
